Heme O biosynthesis in Thauera humireducens

Class: Porphyrin-containing compound metabolism. Proteins placed by automatic annotation (unreviewed entries).

Sub-pathway: heme O from protoheme
Step 1 of 1: heme o synthase (EC 2.5.1.141). Genes: ctaB (AC731_018365, A0A127K9T6)
  heme b + (2E,6E)-farnesyl diphosphate + H2O = Fe(II)-heme o + diphosphate [RHEA:28070]
